Phosphatidylinositol phosphate biosynthesis in Actinomyces gaoshouyii

Class: Phospholipid metabolism. Proteins placed by automatic annotation (unreviewed entries).

Member. Genes: GCM10011612_12180 (A0A8H9HA55)
  1,2-di-(9Z-octadecenoyl)-sn-glycero-3-cytidine-5'-diphosphate + 1D-myo-inositol 3-phosphate = 1,2-di-(9Z-octadecenoyl)-sn-glycero-3-phospho-(1D-myo-inositol-3-phosphate) + CMP + H(+) [RHEA:61216]
  a CDP-1,2-diacyl-sn-glycerol + 1D-myo-inositol 3-phosphate = a 1,2-diacyl-sn-glycero-3-phospho-(1D-myo-inositol-3-phosphate) + CMP + H(+) [RHEA:60504]
